# Protein modification > ADP-ribosylation

Organism: Carica papaya
Source: MapMan bin assignment (PLAZA 5.0)

Protein modification > ADP-ribosylation > protein ADP-ribosyltransferase (PARP) (4):
Cpa.g.sc50.44, Cpa.g.sc50.45, Cpa.g.sc9.254, Cpa.g.sc32.96

Protein modification > ADP-ribosylation > poly(ADP-ribose) glycohydrolase (PARG) (1):
Cpa.g.sc9.246

Identifier: 18.5
Parent bin: Protein modification
Child terms with annotated genes: Protein modification > ADP-ribosylation > protein ADP-ribosyltransferase (PARP) (4); Protein modification > ADP-ribosylation > poly(ADP-ribose) glycohydrolase (PARG) (1)
